A KEGG organism pathway
Organism: Geomonas diazotrophica (Prokaryotes > Bacteria > Thermodesulfobacteriota > Geomonas)
Projected from a reference pathway through KEGG orthologs, so not all of it need apply to this organism.

[Genes]
KP003_20255: Ku protein [K10979]
ligD (KP003_20190): DNA ligase [K01971; EC 6.5.1.1]

The pathway described above: Non-homologous end-joining - Geomonas diazotrophica
KEGG pathway gnt03450
Class: Genetic Information Processing > Replication and repair
